MapMan bin: protein > degradation > serine protease;RNA > processing > ribonucleases
Species: Chlamydomonas reinhardtii
Database: MapMan bin assignment (MapMan 3, JGI v5.5)
Parent bin: protein > degradation > serine protease;RNA > processing

Genes assigned to this bin (1):
- CHLRE_14g631900v5 (uncharacterized protein)
